Ergothioneine biosynthesis in Streptomyces agglomeratus

Class: Amino-acid biosynthesis. Proteins placed by automatic annotation (unreviewed entries).

Member: glutamate--cysteine ligase (EC 6.3.2.2). Genes: egtA (AS594_04920, A0A1E5PIL8)
  L-cysteine + L-glutamate + ATP = gamma-L-glutamyl-L-cysteine + ADP + phosphate + H(+) [RHEA:13285]
Member: L-histidine N(alpha)-methyltransferase (EC 2.1.1.44). Genes: egtD (AS594_04935, A0A1E5P311)
  L-histidine + 3 S-adenosyl-L-methionine = hercynine + 3 S-adenosyl-L-homocysteine + 3 H(+) [RHEA:38471]
Member: gamma-glutamyl hercynylcysteine S-oxide synthase (EC 1.14.99.50). Genes: egtB (AS594_04925, A0A1E5P3K1)
  gamma-L-glutamyl-L-cysteine + hercynine + O2 = gamma-L-glutamyl-hercynylcysteine S-oxide + H2O [RHEA:42672]
Member: gamma-glutamyl hercynylcysteine S-oxide hydrolase (EC 3.5.1.118). Genes: egtC (AS594_04930, A0A1E5P302)
  gamma-L-glutamyl-hercynylcysteine S-oxide + H2O = S-(hercyn-2-yl)-L-cysteine S-oxide + L-glutamate [RHEA:42684]
